Lipoprotein biosynthesis (signal peptide cleavage) in Neisseria flavescens NRL30031/H210

Class: Protein modification. Proteins placed by automatic annotation (unreviewed entries).

Member: 4-hydroxy-3-methylbut-2-enyl diphosphate reductase (EC 1.17.7.4). Genes: ispH (NEIFLAOT_02449, C0ER49)
  dimethylallyl diphosphate + 2 oxidized [2Fe-2S]-[ferredoxin] + H2O = (2E)-4-hydroxy-3-methylbut-2-enyl diphosphate + 2 reduced [2Fe-2S]-[ferredoxin] + 2 H(+) [RHEA:24825]
  isopentenyl diphosphate + 2 oxidized [2Fe-2S]-[ferredoxin] + H2O = (2E)-4-hydroxy-3-methylbut-2-enyl diphosphate + 2 reduced [2Fe-2S]-[ferredoxin] + 2 H(+) [RHEA:24488]
